Organism: Cryptococcus amylolentus CBS 6039. Proteins placed by automatic annotation (unreviewed entries).

Sub-pathway: phosphatidylglycerol from CDP-diacylglycerol
Step 1 of 2: CDP-diacylglycerol--glycerol-3-phosphate 1-phosphatidyltransferase (EC 2.7.8.5). Genes: L202_00092 (A0A1E3I694)
  a CDP-1,2-diacyl-sn-glycerol + sn-glycerol 3-phosphate = a 1,2-diacyl-sn-glycero-3-phospho-(1'-sn-glycero-3'-phosphate) + CMP + H(+) [RHEA:12593]

Pathway: phosphatidylglycerol biosynthesis (phospholipid metabolism) in Cryptococcus amylolentus CBS 6039.
